9838 (GEMsforTrophicLevels): Beta oxidation of poly-unsaturated fatty acids (mitochondrial)
Organism: Camelus dromedarius
22 reactions and 10 genes.

reaction | equation | compartment | EC | gene rule | PMID
HMR_1174 | 3-oxo-10(R)-hydroxy-octadeca-(6E,8E,12Z)-trienoate + CoA -> 8(R)-hydroxy-hexadeca-(4E,6E,10Z)-trienoate + acetyl-CoA | mitochondria | 2.3.1.16, 1.1.1.211 | ACAA2 and HADHA | 11356170
HMR_1175 | 8(R)-hydroxy-hexadeca-(4E,6E,10Z)-trienoate + O2 -> 8(R)-hydroxy-hexadeca-(2E,4E,6E,10Z)-tetraenoate + H2O2 | mitochondria | 1.3.3.6 | ACOX3 or ACOX1 | 11356170
HMR_1176 | 8(R)-hydroxy-hexadeca-(2E,4E,6E,10Z)-tetraenoate + H+ + NADPH -> 8(R)-hydroxy-hexadeca-(2E,6E,10Z)-trienoate + NADP+ | mitochondria | 1.3.1.34 | DECR2 or DECR1 | 11356170
HMR_1177 | 8(R)-hydroxy-hexadeca-(2E,6E,10Z)-trienoate + H2O -> 3(S),8(R)-dihydroxy-(6E,10Z)-hexadecadienoate | mitochondria | 4.2.1.17 | ECHS1 and EHHADH and HADHA | 11356170
HMR_1178 | 3(S),8(R)-dihydroxy-(6E,10Z)-hexadecadienoate + NAD+ -> 3-oxo-8(R)-hydroxy-hexadeca-(6E,10Z)-dienoate + H+ + NADH | mitochondria | 1.1.1.35, 1.1.1.211 | HADHA and HADH and HSD17B10 | 11356170
HMR_1179 | 3-oxo-8(R)-hydroxy-hexadeca-(6E,10Z)-dienoate + CoA -> 6(R)-hydroxy-tetradeca-(4E,8Z)-dienoate + acetyl-CoA | mitochondria | 2.3.1.16, 1.1.1.211 | ACAA2 and HADHA | 11356170
HMR_1180 | 6(R)-hydroxy-tetradeca-(4E,8Z)-dienoate + O2 -> 6(R)-hydroxy-tetradeca-(2E,4E,8Z)-trienoate + H2O2 | mitochondria | 1.3.3.6 | ACOX3 or ACOX1 | 11356170
HMR_1181 | 6(R)-hydroxy-tetradeca-(2E,4E,8Z)-trienoate + H+ + NADPH <-> 6(R)-hydroxy-tetradeca-(2E,8Z)-dienoate + NADP+ | mitochondria | 1.3.1.34 | DECR2 or DECR1 | 11356170
HMR_1182 | 6(R)-hydroxy-tetradeca-(2E,8Z)-dienoate + H2O -> 3(S),6(R)-dihydroxy-tetradec-(8Z)-enoate | mitochondria | 4.2.1.17 | ECHS1 and EHHADH and HADHA | 11356170
HMR_1183 | 3(S),6(R)-dihydroxy-tetradec-(8Z)-enoate + NAD+ -> 3-oxo-6(R)-hydroxy-tetradec-8-cis-enoate + H+ + NADH | mitochondria | 1.1.1.35, 1.1.1.211 | HADHA and HADH and HSD17B10 | 11356170
HMR_1184 | 3-oxo-6(R)-hydroxy-tetradec-8-cis-enoate + CoA -> 4(R)-hydroxy-dodec-(6Z)-enoate + acetyl-CoA | mitochondria | 2.3.1.16, 1.1.1.211 | ACAA2 and HADHA | 11356170
HMR_1221 | 3-oxo-8(S)-hydroxy-hexadeca-(6E,10Z)-dienoate + CoA <-> 6(S)-hydroxy-tetradeca-(4E,8Z)-dienoate + acetyl-CoA | mitochondria | 2.3.1.16, 1.1.1.211 | ACAA2 and HADHA | 11356170
HMR_1223 | 6(S)-hydroxy-tetradeca-(4E,8Z)-dienoate + O2 -> 6(S)-hydroxy-tetradeca-(2E,4E,8Z)-trienoate + H2O2 | mitochondria | 1.3.3.6 | ACOX3 or ACOX1 | 11356170
HMR_1222 | 6(S)-hydroxy-tetradeca-(2E,4E,8Z)-trienoate + H+ + NADPH <-> 6(S)-hydroxy-tetradeca-(2E,8Z)-dienoate + NADP+ | mitochondria | 1.3.1.34 | DECR2 or DECR1 | 11356170
HMR_1224 | 6(S)-hydroxy-tetradeca-(2E,8Z)-dienoate + H2O -> 3(S),6(S)-dihydroxy-tetradec-(8Z)-enoate | mitochondria | 4.2.1.17 | ECHS1 and EHHADH and HADHA | 11356170
HMR_1225 | 3(S),6(S)-dihydroxy-tetradec-(8Z)-enoate + NAD+ -> 3-oxo-6(S)-hydroxy-tetradec-(8Z)-enoate + H+ + NADH | mitochondria | 1.1.1.35, 1.1.1.211 | HADHA and HADH and HSD17B10 | 11356170
HMR_1226 | 3-oxo-6(S)-hydroxy-tetradec-(8Z)-enoate + CoA -> 4(S)-hydroxy-dodec-(6Z)-enoate + acetyl-CoA | mitochondria | 2.3.1.16, 1.1.1.211 | ACAA2 and HADHA | 11356170
HMR_1216 | 3-oxo-10(S)-hydroxy-octadeca-(6E,8E,12Z)-trienoate + CoA -> 8(S)-hydroxy-hexadeca-(4E,6E,10Z)-trienoate + acetyl-CoA | mitochondria | 2.3.1.16, 1.1.1.211 | ACAA2 and HADHA | 11356170
HMR_1217 | 8(S)-hydroxy-hexadeca-(4E,6E,10Z)-trienoate + O2 -> 8(S)-hydroxy-hexadeca-(2E,4E,6E,10Z)-tetraenoate + H2O2 | mitochondria | 1.3.3.6 | ACOX3 or ACOX1 | 11356170
HMR_1218 | 8(S)-hydroxy-hexadeca-(2E,4E,6E,10Z)-tetraenoate + H+ + NADPH -> 8(S)-hydroxy-hexadeca-(2E,6E,10Z)-trienoate + NADP+ | mitochondria | 1.3.1.34 | DECR2 or DECR1 | 11356170
HMR_1219 | 3(S),8(S)-dihydroxy-(6E,10Z)-hexadecadienoate <-> 8(S)-hydroxy-hexadeca-(2E,6E,10Z)-trienoate + H2O | mitochondria | 4.2.1.17 | ECHS1 and EHHADH and HADHA | 11356170
HMR_1220 | 3(S),8(S)-dihydroxy-(6E,10Z)-hexadecadienoate + NAD+ <-> 3-oxo-8(S)-hydroxy-hexadeca-(6E,10Z)-dienoate + H+ + NADH | mitochondria | 1.1.1.35, 1.1.1.211 | HADHA and HADH and HSD17B10 | 11356170